Glycolate biosynthesis in Halomonas ventosae

Class: Organic acid metabolism. Proteins placed by automatic annotation (unreviewed entries).

Sub-pathway: glycolate from 2-phosphoglycolate
Step 1 of 1: phosphoglycolate phosphatase (EC 3.1.3.18). Genes: BCL64_103316 (A0A2T0VQW2), DFO68_107116 (A0A4R6HJR4)
  2-phosphoglycolate + H2O = glycolate + phosphate [RHEA:14369]
